EMBL GEMs Mesorhizobium australicum B5P: Carbohydrates and related molecules
Organism: Mesorhizobium australicum B5P
9 reactions and 6 genes.
The model file names no subsystems; reactions are grouped by the subsystem or pathway that their identifiers have in BiGG, VMH, KEGG or MetaCyc, so a group may be only a fragment of its pathway.

- H2O + NAD+ + Propanal → 2 H+ + NADH + Propionate (n-C3:0) in the cytosol. Aldehyde dehydrogenase  propanal  NAD, encoded by WP_085466701.1.
- H2O + NAD+ + Aminoacetaldehyde → Glycine + H+ + NADH in the cytosol. Aldehyde dehydrogenase  aminoacetaldehyde  NAD, encoded by WP_085466701.1.
- H2O + NAD+ + Hexanal → 2 H+ + Hexanoate (n-C6:0) + NADH in the cytosol. Aldehyde dehydrogenase  hexanal  NAD (EC 1.2.1.3, 1.2.1.36, 1.2.1.48), encoded by WP_085466701.1.
- L-Arabinose + H+ + NADPH ⇌ NADP+ + L Arabinitol in the cytosol. Arabinose reductase (EC 1.1.1.2, 1.1.1.21), encoded by WP_085465802.1.
- H2O + Formamide → Formate + Ammonium in the cytosol. FORAMD (EC 3.5.1.49), encoded by WP_056242742.1.
- D Galactarate → H2O + 5 Dehydro 4 deoxy D glucarate in the cytosol. Galactarate dehydratase (EC 4.2.1.42), encoded by WP_085463950.1.
- 5 Dehydro 4 deoxy D glucarate → Pyruvate + 2 Hydroxy 3 oxopropanoate in the cytosol. 5 dehydro 4 deoxyglucarate aldolase (EC 4.1.2.20), no gene assigned.
- (R)-Glycerate + NAD+ ⇌ H+ + NADH + 2 Hydroxy 3 oxopropanoate in the cytosol. 2 hydroxy 3 oxopropionate reductase  NAD (EC 1.1.1, 1.1.1.60), encoded by WP_085465319.1.
- 2 H2O + Dextrin → 2 D-Glucose in the cytosol. Maltodextrin glucosidase  dextrin, encoded by WP_085464572.1.